AGORA2 Escherichia coli ERR2221113: Reactions with no subsystem
Organism: Escherichia coli ERR2221113
31 reactions and 13 genes.

1. ATP synthase (four protons for one ATP), periplasmatic
   ADP [cytosol] + 4 proton [periplasm] + hydrogenphosphate [cytosol] -> ATP [cytosol] + Water [cytosol] + 3 proton [cytosol]

2. cytochrome oxidase bd (ubiquinol-8: 2 protons), periplasmatic
   2 proton [cytosol] + 0.5 O2 [cytosol] + Ubiquinol-8 [cytosol] -> Water [cytosol] + 2 proton [periplasm] + Ubiquinone-8 [cytosol]

3. formate dehydrogenase (quinone-8: 2 protons), periplasmatic
   Formate [cytosol] + 3 proton [cytosol] + Ubiquinone-8 [cytosol] -> Carbon dioxide [cytosol] + 2 proton [periplasm] + Ubiquinol-8 [cytosol]

4. FMNH2-dependent monooxygenase, EC 1.14.14.5
   Reduced FMN + Isethionic acid + O2 -> FMN + glycolaldehyde + Water + proton + Sulfite  (cytosol)
   Genes: ERR2221113.contigs.RAST.CDS.2277
   MetaNetX MNXR82815

5. FMNH2-dependent monooxygenase (methanesulfonate), EC 1.14.14.34, 1.14.14.5, 1.14.14.
   Reduced FMN + methanesulfonate + O2 -> formaldehyde + FMN + Water + proton + Sulfite  (cytosol)
   Genes: ERR2221113.contigs.RAST.CDS.2277
   MetaNetX MNXR82816

6. FMNH2-dependent monooxygenase (ethanesulfonate)
   ethanesulfonate + Reduced FMN + O2 -> Acetaldehyde + FMN + Water + proton + Sulfite  (cytosol)
   Genes: ERR2221113.contigs.RAST.CDS.2277
   MetaNetX MNXR82817

7. FMNH2-dependent monooxygenase (butanesulfonate), EC 1.14.14.5
   butanesulfonate + Reduced FMN + O2 -> Butanal + FMN + Water + proton + Sulfite  (cytosol)
   Genes: ERR2221113.contigs.RAST.CDS.2277
   MetaNetX MNXR82818

8. FMN-dependent monooxygenase (hexanesulfonate)
   Reduced FMN + hexanesulfonate + O2 -> FMN + Water + proton + hexanal + Sulfite  (cytosol)
   Genes: ERR2221113.contigs.RAST.CDS.2277
   MetaNetX MNXR94327

9. FMNH2-dependent monooxygenase (sulfoacetate)
   Reduced FMN + O2 + sulfoacetate -> FMN + glyoxylate + Water + proton + Sulfite  (cytosol)
   Genes: ERR2221113.contigs.RAST.CDS.2277
   MetaNetX MNXR82820

10. frdo, EC 1.18.1.2
   Reduced ferredoxin + Nicotinamide adenine dinucleotide phosphate -> Oxidized ferredoxin + proton + Nicotinamide adenine dinucleotide phosphate - reduced  (cytosol)
   Genes: ERR2221113.contigs.RAST.CDS.3660

11. hydrogen:ferredoxin oxidoreductase, EC 1.12.7.2
   Reduced ferredoxin -> Oxidized ferredoxin + Hydrogen  (cytosol)

12. hydrogenase (ubiquinone-8: 2 protons), periplasmatic
   Hydrogen [cytosol] + 2 proton [cytosol] + Ubiquinone-8 [cytosol] -> 2 proton [periplasm] + Ubiquinol-8 [cytosol]

13. Hydrogenase (menaquinone8: 2 protons), periplasmatic
   Hydrogen [cytosol] + 2 proton [cytosol] + Menaquinone 8 [cytosol] -> 2 proton [periplasm] + Menaquinol 8 [cytosol]

14. cytochrome oxidase bd (menaquinol-8: 2 protons), periplasmatic
   2 proton [cytosol] + Menaquinol 8 [cytosol] + 0.5 O2 [cytosol] -> Water [cytosol] + 2 proton [periplasm] + Menaquinone 8 [cytosol]

15. NADH dehydrogenase (menaquinone-8 & 0 protons), EC 1.6.5.3
   proton + Menaquinone 8 + Nicotinamide adenine dinucleotide - reduced -> Menaquinol 8 + Nicotinamide adenine dinucleotide  (cytosol)
   Genes: ERR2221113.contigs.RAST.CDS.2887
   MetaNetX MNXR83428

16. Dimethyl sulfoxide reductase (Menaquinol 8), EC 1.8.5.3
   Dimethyl sulfoxide + Menaquinol 8 -> Dimethyl sulfide + Water + Menaquinone 8  (cytosol)
   Genes: ERR2221113.contigs.RAST.CDS.2234 and ERR2221113.contigs.RAST.CDS.2235 and ERR2221113.contigs.RAST.CDS.2233
   MetaNetX MNXR26703

17. bio1
   0.0030965 10-Formyltetrahydrofolate + 0.0030965 2-Demethylmenaquinone 8 + 0.0030965 5-Methyltetrahydrofolate + 0.0030965 acyl carrier protein + 0.025011 Peptidoglycan polymer (n subunits) + 0.0030965 Adenosylcobalamin + 0.42793 L-alanine + 0.0030965 S-Adenosyl-L-methionine + 0.2467 L-arginine + 0.20083 L-asparagine + 0.20083 L-aspartate + 40.1102 ATP + 0.0030965 calcium(2+) + 0.0030965 Chloride + 0.010648 cardiolipin (tetraoctadecanoyl, n-C18:0) + 0.010648 cardiolipin (14-methyl-hexadecanoyl, anteiso-C17) + 0.010648 cardiolipin (15-methyl-hexadecanoyl, iso-C17) + 0.0030965 Coenzyme A + 0.0030965 Co2+ + 0.025011 core oligosaccharide lipid A + 0.084104 CTP + 0.0030965 Cu2+ + 0.076147 L-cysteine + 0.015815 dATP + 0.016226 dCTP + 0.016226 dGTP + DNA replication + 0.02504 dTDP-L-rhamnose + 0.015815 dTTP + 0.0030965 Flavin adenine dinucleotide oxidized + 0.0030965 Fe2+ + 0.0030965 Fe3+ + 0.21909 L-glutamine + 0.21909 L-glutamate + 0.50987 Glycine + 0.0030965 Reduced glutathione + 0.13541 GTP + 35.5403 Water + 0.079264 L-histidine + 0.2418 L-isoleucine + 0.0030965 potassium + 0.02504 KDO(2)-lipid IV(A) with laurate + 0.37539 L-leucine + 0.28544 L-lysine + 0.1278 L-methionine + 0.0030965 magnesium + 0.0030965 Mn2+ + 0.0030965 Menaquinone 8 + 0.0030965 Nicotinamide adenine dinucleotide + 0.0030965 Nicotinamide adenine dinucleotide phosphate + 0.010648 phosphatidylethanolamine (dioctadecanoyl, n-C18:0) + 0.010648 Phosphatidylethanolamine (14-methyl-hexadecanoyl, anteiso-C17) + 0.010648 Phosphatidylethanolamine (15-methyl-hexadecanoyl, iso-C17) + 0.010648 Phosphatidylglycerol (dioctadecanoyl, n-C18:0) + 0.010648 Phosphatidylglycerol (14-methyl-hexadecanoyl, anteiso-C17) + 0.010648 Phosphatidylglycerol (15-methyl-hexadecanoyl, iso-C17) + 0.15452 L-phenylalanine + 0.0030965 Protoheme + 0.18435 L-proline + Protein biosynthesis + 0.0030965 Putrescine + 0.0030965 Pyridoxal 5-phosphate + 0.0030965 Ubiquinone-8 + 0.0030965 Riboflavin + RNA transcription + 0.17946 L-serine + 0.0030965 Siroheme + 0.0030965 sulfate + 0.0030965 Spermidine + 0.0030965 5,6,7,8-Tetrahydrofolate + 0.0030965 Thiamine diphosphate + 0.21107 L-threonine + 0.047202 L-tryptophan + 0.12068 L-tyrosine + 0.025011 Undecaprenyl diphosphate + 0.090832 UTP + 0.35223 L-valine + 0.0030965 Zinc -> 0.025011 Peptidoglycan polymer (n-1 subunits) + 40 ADP + 0.0030965 apoprotein + Produced biomass + 0.0030965 Cobinamide + 0.0030965 5,6-Dimethylbenzimidazole + 40 proton + 39.9969 hydrogenphosphate + 0.4846 Diphosphate  (cytosol)

18. Nitrate reductase (Menaquinol-8), periplasmatic
   2 proton [cytosol] + Menaquinol 8 [cytosol] + Nitrate [cytosol] -> Water [cytosol] + 2 proton [periplasm] + Menaquinone 8 [cytosol] + Nitrite [cytosol]

19. nitrite Reductase (NADH), EC 1.7.1.15
   5 proton + 3 Nicotinamide adenine dinucleotide - reduced + Nitrite -> 2 Water + 3 Nicotinamide adenine dinucleotide + Ammonium  (cytosol)
   Genes: unknown gene and ERR2221113.contigs.RAST.CDS.4405 and ERR2221113.contigs.RAST.CDS.4404
   MetaNetX MNXR83471

20. Nitrite reductase (NADP), EC 1.7.1.4
   5 proton + 3 Nicotinamide adenine dinucleotide phosphate - reduced + Nitrite -> 2 Water + 3 Nicotinamide adenine dinucleotide phosphate + Ammonium  (cytosol)
   Genes: ERR2221113.contigs.RAST.CDS.4405 or ERR2221113.contigs.RAST.CDS.4404
   MetaNetX MNXR83472

21. Cytochrome c nitrite reductase, EC 1.7.2.2
   6 Ferricytochrome c + 2 Water + Ammonium <-> 6 Ferrocytochrome C + 8 proton + Nitrite  (cytosol)
   Genes: ERR2221113.contigs.RAST.CDS.2756
   MetaNetX MNXR93873

22. Trimethylamine N-oxide reductase (menaquinol 8), EC 1.6.6.9
   proton + Menaquinol 8 + Trimethylamine N-oxide -> Water + Menaquinone 8 + trimethylamine  (cytosol)
   Genes: ERR2221113.contigs.RAST.CDS.2234 and ERR2221113.contigs.RAST.CDS.2233 and ERR2221113.contigs.RAST.CDS.2235
   MetaNetX MNXR26708

23. Trimethylamine N-oxide reductase menaquinol 8 (extracellular) irreversible, periplasmatic
   proton [periplasm] + Menaquinol 8 [cytosol] + Trimethylamine N-oxide [periplasm] -> Water [periplasm] + Menaquinone 8 [cytosol] + trimethylamine [periplasm]

24. Trimethylamine N-oxide reductase demethylmenaquinol 8 (extracellular), periplasmatic
   2-Demethylmenaquinol 8 [cytosol] + proton [periplasm] + Trimethylamine N-oxide [periplasm] <-> 2-Demethylmenaquinone 8 [cytosol] + Water [periplasm] + trimethylamine [periplasm]

25. Hydrogenase (Demethylmenaquinone-8: 2 protons), EC 1.12.99.6
   2-Demethylmenaquinone 8 + Hydrogen -> 2-Demethylmenaquinol 8  (cytosol)
   Genes: (ERR2221113.contigs.RAST.CDS.887 or ERR2221113.contigs.RAST.CDS.2315) and (ERR2221113.contigs.RAST.CDS.890 or ERR2221113.contigs.RAST.CDS.2314)
   MetaNetX MNXR69268

26. Dimethyl sulfoxide reductase (Demethylmenaquinol 8), EC 1.8.5.3
   2-Demethylmenaquinol 8 + Dimethyl sulfoxide -> 2-Demethylmenaquinone 8 + Dimethyl sulfide + Water  (cytosol)
   Genes: ERR2221113.contigs.RAST.CDS.2234 and ERR2221113.contigs.RAST.CDS.2235 and ERR2221113.contigs.RAST.CDS.2233
   MetaNetX MNXR26772

27. NADH dehydrogenase (demethylmenaquinone-8 & 0 protons), EC 1.6.5.3
   2-Demethylmenaquinone 8 + proton + Nicotinamide adenine dinucleotide - reduced -> 2-Demethylmenaquinol 8 + Nicotinamide adenine dinucleotide  (cytosol)
   Genes: ERR2221113.contigs.RAST.CDS.2887
   MetaNetX MNXR26765

28. Trimethylamine N-oxide reductase (demethylmenaquinol 8), EC 1.6.6.9
   2-Demethylmenaquinol 8 + proton + Trimethylamine N-oxide -> 2-Demethylmenaquinone 8 + Water + trimethylamine  (cytosol)
   Genes: ERR2221113.contigs.RAST.CDS.2234 and ERR2221113.contigs.RAST.CDS.2235 and ERR2221113.contigs.RAST.CDS.2233
   MetaNetX MNXR26771

29. NADH dehydrogenase (ubiquinone-8 ), EC 1.6.5.3
   proton + Nicotinamide adenine dinucleotide - reduced + Ubiquinone-8 -> Nicotinamide adenine dinucleotide + Ubiquinol-8  (cytosol)
   Genes: ERR2221113.contigs.RAST.CDS.2887
   MetaNetX MNXR83430

30. NADH dehydrogenase (ubiquinone-8 & 3.5 protons), periplasmatic
   4.5 proton [cytosol] + Nicotinamide adenine dinucleotide - reduced [cytosol] + Ubiquinone-8 [cytosol] -> 3.5 proton [periplasm] + Nicotinamide adenine dinucleotide [cytosol] + Ubiquinol-8 [cytosol]

31. Nitrate reductase (Ubiquinol-8), periplasmatic
   2 proton [cytosol] + Nitrate [cytosol] + Ubiquinol-8 [cytosol] -> Water [cytosol] + 2 proton [periplasm] + Nitrite [cytosol] + Ubiquinone-8 [cytosol]